A KEGG organism pathway
Organism: Cutibacterium equinum (Prokaryotes > Bacteria > Actinomycetota > Cutibacterium)
Genes are placed on KEGG's reference pathway by orthology. The organism may not use every step.

## Reactions
  L-Tyrosine => L-Tyrosyl-tRNA(Tyr). ATP + L-Tyrosine + tRNA(Tyr) <=> AMP + Diphosphate + L-Tyrosyl-tRNA(Tyr) (R02918, EC 6.1.1.1). Catalysed by tyrosyl-tRNA synthetase: tyrS (O6R08_06360).
  L-Alanine => L-Alanyl-tRNA. ATP + L-Alanine + tRNA(Ala) <=> AMP + Diphosphate + L-Alanyl-tRNA (R03038, EC 6.1.1.7). Catalysed by alanyl-tRNA synthetase: alaS (O6R08_05265).
  L-Arginine => L-Arginyl-tRNA(Arg). ATP + L-Arginine + tRNA(Arg) <=> AMP + Diphosphate + L-Arginyl-tRNA(Arg) (R03646, EC 6.1.1.19). Catalysed by arginyl-tRNA synthetase: argS (O6R08_09950).
  L-Asparaginyl-tRNA(Asn) => L-Aspartyl-tRNA(Asn). L-Asparaginyl-tRNA(Asn) + L-Glutamate + Orthophosphate + ADP <=> L-Aspartyl-tRNA(Asn) + L-Glutamine + ATP + H2O (R04212, EC 6.3.5.6). Catalysed by aspartyl-tRNA(Asn)/glutamyl-tRNA(Gln) amidotransferase subunit A: gatA (O6R08_05080); aspartyl-tRNA(Asn)/glutamyl-tRNA(Gln) amidotransferase subunit B: gatB (O6R08_05085); aspartyl-tRNA(Asn)/glutamyl-tRNA(Gln) amidotransferase subunit C: gatC (O6R08_05075).
  L-Cysteine => L-Cysteinyl-tRNA(Cys). ATP + L-Cysteine + tRNA(Cys) <=> AMP + Diphosphate + L-Cysteinyl-tRNA(Cys) (R03650, EC 6.1.1.16). Catalysed by cysteinyl-tRNA synthetase: cysS (O6R08_01675).
  L-Glutamine => Glutaminyl-tRNA. ATP + L-Glutamine + tRNA(Gln) <=> AMP + Diphosphate + Glutaminyl-tRNA (R03652, EC 6.1.1.18). Catalysed by glutaminyl-tRNA synthetase: O6R08_08530.
  Glutaminyl-tRNA => L-Glutamyl-tRNA(Gln). Glutaminyl-tRNA + L-Glutamate + Orthophosphate + ADP <=> L-Glutamyl-tRNA(Gln) + L-Glutamine + ATP + H2O (R03905, EC 6.3.5.7). Catalysed by aspartyl-tRNA(Asn)/glutamyl-tRNA(Gln) amidotransferase subunit A: gatA; aspartyl-tRNA(Asn)/glutamyl-tRNA(Gln) amidotransferase subunit B: gatB; aspartyl-tRNA(Asn)/glutamyl-tRNA(Gln) amidotransferase subunit C: gatC.
  Glycine => Glycyl-tRNA(Gly). ATP + Glycine + tRNA(Gly) <=> AMP + Diphosphate + Glycyl-tRNA(Gly) (R03654, EC 6.1.1.14). Catalysed by glycyl-tRNA synthetase: O6R08_04225.
  L-Histidine => L-Histidyl-tRNA(His). ATP + L-Histidine + tRNA(His) <=> AMP + Diphosphate + L-Histidyl-tRNA(His) (R03655, EC 6.1.1.21). Catalysed by histidyl-tRNA synthetase: hisS (O6R08_05220).
  L-Isoleucine => L-Isoleucyl-tRNA(Ile). ATP + L-Isoleucine + tRNA(Ile) <=> AMP + Diphosphate + L-Isoleucyl-tRNA(Ile) (R03656, EC 6.1.1.5). Catalysed by isoleucyl-tRNA synthetase: ileS (O6R08_00930).
  L-Leucine => L-Leucyl-tRNA. ATP + L-Leucine + tRNA(Leu) <=> AMP + Diphosphate + L-Leucyl-tRNA (R03657, EC 6.1.1.4). Catalysed by leucyl-tRNA synthetase: leuS (O6R08_03950).
  L-Lysine => L-Lysyl-tRNA. ATP + L-Lysine + tRNA(Lys) <=> AMP + Diphosphate + L-Lysyl-tRNA (R03658, EC 6.1.1.6). Catalysed by lysyl-tRNA synthetase, class II: lysS (O6R08_00625), lysX (O6R08_07275).
  L-Methionine => L-Methionyl-tRNA. ATP + L-Methionine + tRNA(Met) <=> AMP + Diphosphate + L-Methionyl-tRNA (R03659, EC 6.1.1.10). Catalysed by methionyl-tRNA synthetase: metG (O6R08_07855).
  L-Methionyl-tRNA + 10-Formyltetrahydrofolate <=> Tetrahydrofolate + N-Formylmethionyl-tRNA (R03940, EC 2.1.2.9). Catalysed by methionyl-tRNA formyltransferase: fmt (O6R08_05360).
  L-Phenylalanine => L-Phenylalanyl-tRNA(Phe). ATP + L-Phenylalanine + tRNA(Phe) <=> AMP + Diphosphate + L-Phenylalanyl-tRNA(Phe) (R03660, EC 6.1.1.20). Catalysed by phenylalanyl-tRNA synthetase alpha chain: pheS (O6R08_06385); phenylalanyl-tRNA synthetase beta chain: pheT (O6R08_06380).
  L-Proline => L-Prolyl-tRNA(Pro). ATP + L-Proline + tRNA(Pro) <=> AMP + Diphosphate + L-Prolyl-tRNA(Pro) (R03661, EC 6.1.1.15). Catalysed by prolyl-tRNA synthetase: O6R08_06815.
  L-Serine => L-Seryl-tRNA(Ser). ATP + L-Serine + tRNA(Ser) <=> AMP + Diphosphate + L-Seryl-tRNA(Ser) (R03662, EC 6.1.1.11). Catalysed by seryl-tRNA synthetase: serS (O6R08_10555).
  L-Threonine => L-Threonyl-tRNA(Thr). ATP + L-Threonine + tRNA(Thr) <=> AMP + Diphosphate + L-Threonyl-tRNA(Thr) (R03663, EC 6.1.1.3). Catalysed by threonyl-tRNA synthetase: thrS (O6R08_04850).
  L-Tryptophan => L-Tryptophanyl-tRNA(Trp). ATP + L-Tryptophan + tRNA(Trp) <=> AMP + Diphosphate + L-Tryptophanyl-tRNA(Trp) (R03664, EC 6.1.1.2). Catalysed by tryptophanyl-tRNA synthetase: trpS (O6R08_05945).
  L-Valine => L-Valyl-tRNA(Val). ATP + L-Valine + tRNA(Val) <=> AMP + Diphosphate + L-Valyl-tRNA(Val) (R03665, EC 6.1.1.9). Catalysed by valyl-tRNA synthetase: valS (O6R08_07170).
  L-Aspartate => L-Aspartyl-tRNA(Asp). tRNA(Asp) + L-Aspartate + ATP <=> L-Aspartyl-tRNA(Asp) + Diphosphate + AMP (R05577, EC 6.1.1.12). Catalysed by aspartyl-tRNA synthetase: aspS (O6R08_05250).
  L-Glutamate => L-Glutamyl-tRNA(Glu). tRNA(Glu) + L-Glutamate + ATP <=> L-Glutamyl-tRNA(Glu) + Diphosphate + AMP (R05578, EC 6.1.1.17). Catalysed by glutamyl-tRNA synthetase: gluQRS (O6R08_06240), gltX (O6R08_08525).
  L-Serine => L-Seryl-tRNA(Sec). ATP + L-Serine + tRNA(Sec) <=> AMP + Diphosphate + L-Seryl-tRNA(Sec) (R08218, EC 6.1.1.11). Catalysed by seryl-tRNA synthetase: serS.

The pathway described above: Aminoacyl-tRNA biosynthesis - Cutibacterium equinum
KEGG pathway cequ00970
Class: Genetic Information Processing > Translation
